UDP-alpha-D-glucuronate biosynthesis in Kribbella sandramycini

Class: Nucleotide-sugar biosynthesis. Proteins placed by automatic annotation (unreviewed entries).

Sub-pathway: UDP-alpha-D-glucuronate from UDP-alpha-D-glucose
Step 1 of 1: UDP-glucose 6-dehydrogenase (EC 1.1.1.22). Genes: HPO96_31445 (A0A7Y4L5I3), HPO96_01965 (A0A7Y4NWN7)
  UDP-alpha-D-glucose + 2 NAD(+) + H2O = UDP-alpha-D-glucuronate + 2 NADH + 3 H(+) [RHEA:23596]
